Organism: Gouania willdenowi. Proteins placed by automatic annotation (unreviewed entries).

Member: retinol O-fatty-acyltransferase (EC 2.3.1.76); diacylglycerol O-acyltransferase (EC 2.3.1.20). Genes: dgat1a (A0A8C5E933)
  1,2-di-(9Z-octadecenoyl)-glycerol + (9Z)-octadecenoate + H(+) = 1,2,3-tri-(9Z-octadecenoyl)-glycerol + H2O [RHEA:38379]
  13-cis-retinol + hexadecanoyl-CoA = 13-cis-retinyl hexadecanoate + CoA [RHEA:55296]
  hexadecan-1-ol + hexadecanoyl-CoA = hexadecyl hexadecanoate + CoA [RHEA:38167]
  hexadecane-1,2-diol + hexadecanoyl-CoA = 2-hydroxyhexadecyl hexadecanoate + CoA [RHEA:38171]
  hexadecane-1,2-diol + 2 hexadecanoyl-CoA = 1,2-O,O-dihexadecanoyl-1,2-hexadecanediol + 2 CoA [RHEA:38211]
  1,2-di-(9Z-octadecenoyl)-sn-glycerol + (9Z)-octadecenoyl-CoA = 1,2,3-tri-(9Z-octadecenoyl)-glycerol + CoA [RHEA:38219]
  1-octadecanoyl-2-(5Z,8Z,11Z,14Z-eicosatetraenoyl)-sn-glycerol + (9Z)-octadecenoyl-CoA = 1-octadecanoyl-2-(5Z,8Z,11Z,14Z)-eicosatetraenoyl-3-(9Z)-octadecenoyl-sn-glycerol + CoA [RHEA:38307]
  2-(9Z-octadecenoyl)-glycerol + hexadecanoyl-CoA = 1-hexadecanoyl-2-(9Z-octadecenoyl)-sn-glycerol + CoA [RHEA:38071]
  all-trans-retinol + an acyl-CoA = an all-trans-retinyl ester + CoA [RHEA:11488]
  1-O-(9Z-octadecyl)-3-(9Z-octadecenoyl)-glycerol + (9Z)-octadecenoyl-CoA = 1-O-(9Z-octadecenyl)-2,3-di-(9Z-octadecenoyl)glycerol + CoA [RHEA:55344]
  all-trans-retinol + hexadecanoyl-CoA = all-trans-retinyl hexadecanoate + CoA [RHEA:38175]
  an acyl-CoA + a 1,2-diacyl-sn-glycerol = a triacyl-sn-glycerol + CoA [RHEA:10868]
  1,3-di-(9Z-octadecenoyl)-glycerol + (9Z)-octadecenoyl-CoA = 1,2,3-tri-(9Z-octadecenoyl)-glycerol + CoA [RHEA:38435]
  2-(9Z-octadecenoyl)-glycerol + (9Z)-octadecenoyl-CoA = 1,2-di-(9Z-octadecenoyl)-sn-glycerol + CoA [RHEA:37911]
  1-(9Z-octadecenoyl)-glycerol + (9Z)-octadecenoyl-CoA = 1,2-di-(9Z-octadecenoyl)-glycerol + CoA [RHEA:37915]
  1-O-(9Z-octadecenyl)-glycerol + (9Z)-octadecenoyl-CoA = 1-O-(9Z-octadecyl)-3-(9Z-octadecenoyl)-glycerol + CoA [RHEA:55340]
  2,3-di-(9Z)-octadecenoyl-sn-glycerol + (9Z)-octadecenoyl-CoA = 1,2,3-tri-(9Z-octadecenoyl)-glycerol + CoA [RHEA:38439]
  1,2-di-(9Z-octadecenoyl)-sn-glycerol + hexadecanoyl-CoA = 1,2-di-(9Z)-octadecenoyl-3-hexadecanoyl-sn-glycerol + CoA [RHEA:38163]
Member: diacylglycerol O-acyltransferase (EC 2.3.1.20); retinol O-fatty-acyltransferase (EC 2.3.1.76). Genes: dgat1a (A0A8C5E6F2)
  1,3-di-(9Z-octadecenoyl)-glycerol + (9Z)-octadecenoyl-CoA = 1,2,3-tri-(9Z-octadecenoyl)-glycerol + CoA [RHEA:38435]
  1,2-di-(9Z-octadecenoyl)-sn-glycerol + hexadecanoyl-CoA = 1,2-di-(9Z)-octadecenoyl-3-hexadecanoyl-sn-glycerol + CoA [RHEA:38163]
  1-O-(9Z-octadecyl)-3-(9Z-octadecenoyl)-glycerol + (9Z)-octadecenoyl-CoA = 1-O-(9Z-octadecenyl)-2,3-di-(9Z-octadecenoyl)glycerol + CoA [RHEA:55344]
  an acyl-CoA + a 1,2-diacyl-sn-glycerol = a triacyl-sn-glycerol + CoA [RHEA:10868]
  2-(9Z-octadecenoyl)-glycerol + (9Z)-octadecenoyl-CoA = 1,2-di-(9Z-octadecenoyl)-sn-glycerol + CoA [RHEA:37911]
  1-(9Z-octadecenoyl)-glycerol + (9Z)-octadecenoyl-CoA = 1,2-di-(9Z-octadecenoyl)-glycerol + CoA [RHEA:37915]
  2-(9Z-octadecenoyl)-glycerol + hexadecanoyl-CoA = 1-hexadecanoyl-2-(9Z-octadecenoyl)-sn-glycerol + CoA [RHEA:38071]
  1,2-di-(9Z-octadecenoyl)-glycerol + (9Z)-octadecenoate + H(+) = 1,2,3-tri-(9Z-octadecenoyl)-glycerol + H2O [RHEA:38379]
  hexadecan-1-ol + hexadecanoyl-CoA = hexadecyl hexadecanoate + CoA [RHEA:38167]
  1-octadecanoyl-2-(5Z,8Z,11Z,14Z-eicosatetraenoyl)-sn-glycerol + (9Z)-octadecenoyl-CoA = 1-octadecanoyl-2-(5Z,8Z,11Z,14Z)-eicosatetraenoyl-3-(9Z)-octadecenoyl-sn-glycerol + CoA [RHEA:38307]
  1-O-(9Z-octadecenyl)-glycerol + (9Z)-octadecenoyl-CoA = 1-O-(9Z-octadecyl)-3-(9Z-octadecenoyl)-glycerol + CoA [RHEA:55340]
  1,2-di-(9Z-octadecenoyl)-sn-glycerol + (9Z)-octadecenoyl-CoA = 1,2,3-tri-(9Z-octadecenoyl)-glycerol + CoA [RHEA:38219]
  all-trans-retinol + an acyl-CoA = an all-trans-retinyl ester + CoA [RHEA:11488]
  hexadecane-1,2-diol + hexadecanoyl-CoA = 2-hydroxyhexadecyl hexadecanoate + CoA [RHEA:38171]
  hexadecane-1,2-diol + 2 hexadecanoyl-CoA = 1,2-O,O-dihexadecanoyl-1,2-hexadecanediol + 2 CoA [RHEA:38211]
  13-cis-retinol + hexadecanoyl-CoA = 13-cis-retinyl hexadecanoate + CoA [RHEA:55296]
  all-trans-retinol + hexadecanoyl-CoA = all-trans-retinyl hexadecanoate + CoA [RHEA:38175]
  2,3-di-(9Z)-octadecenoyl-sn-glycerol + (9Z)-octadecenoyl-CoA = 1,2,3-tri-(9Z-octadecenoyl)-glycerol + CoA [RHEA:38439]
Member: retinol O-fatty-acyltransferase (EC 2.3.1.76); diacylglycerol O-acyltransferase (EC 2.3.1.20). Genes: dgat1a (A0A8C5E723)
  1,3-di-(9Z-octadecenoyl)-glycerol + (9Z)-octadecenoyl-CoA = 1,2,3-tri-(9Z-octadecenoyl)-glycerol + CoA [RHEA:38435]
  1-O-(9Z-octadecyl)-3-(9Z-octadecenoyl)-glycerol + (9Z)-octadecenoyl-CoA = 1-O-(9Z-octadecenyl)-2,3-di-(9Z-octadecenoyl)glycerol + CoA [RHEA:55344]
  2,3-di-(9Z)-octadecenoyl-sn-glycerol + (9Z)-octadecenoyl-CoA = 1,2,3-tri-(9Z-octadecenoyl)-glycerol + CoA [RHEA:38439]
  1,2-di-(9Z-octadecenoyl)-glycerol + (9Z)-octadecenoate + H(+) = 1,2,3-tri-(9Z-octadecenoyl)-glycerol + H2O [RHEA:38379]
  all-trans-retinol + hexadecanoyl-CoA = all-trans-retinyl hexadecanoate + CoA [RHEA:38175]
  all-trans-retinol + an acyl-CoA = an all-trans-retinyl ester + CoA [RHEA:11488]
  1-octadecanoyl-2-(5Z,8Z,11Z,14Z-eicosatetraenoyl)-sn-glycerol + (9Z)-octadecenoyl-CoA = 1-octadecanoyl-2-(5Z,8Z,11Z,14Z)-eicosatetraenoyl-3-(9Z)-octadecenoyl-sn-glycerol + CoA [RHEA:38307]
  1-O-(9Z-octadecenyl)-glycerol + (9Z)-octadecenoyl-CoA = 1-O-(9Z-octadecyl)-3-(9Z-octadecenoyl)-glycerol + CoA [RHEA:55340]
  2-(9Z-octadecenoyl)-glycerol + (9Z)-octadecenoyl-CoA = 1,2-di-(9Z-octadecenoyl)-sn-glycerol + CoA [RHEA:37911]
  1-(9Z-octadecenoyl)-glycerol + (9Z)-octadecenoyl-CoA = 1,2-di-(9Z-octadecenoyl)-glycerol + CoA [RHEA:37915]
  hexadecan-1-ol + hexadecanoyl-CoA = hexadecyl hexadecanoate + CoA [RHEA:38167]
  1,2-di-(9Z-octadecenoyl)-sn-glycerol + (9Z)-octadecenoyl-CoA = 1,2,3-tri-(9Z-octadecenoyl)-glycerol + CoA [RHEA:38219]
  2-(9Z-octadecenoyl)-glycerol + hexadecanoyl-CoA = 1-hexadecanoyl-2-(9Z-octadecenoyl)-sn-glycerol + CoA [RHEA:38071]
  13-cis-retinol + hexadecanoyl-CoA = 13-cis-retinyl hexadecanoate + CoA [RHEA:55296]
  hexadecane-1,2-diol + 2 hexadecanoyl-CoA = 1,2-O,O-dihexadecanoyl-1,2-hexadecanediol + 2 CoA [RHEA:38211]
  an acyl-CoA + a 1,2-diacyl-sn-glycerol = a triacyl-sn-glycerol + CoA [RHEA:10868]
  1,2-di-(9Z-octadecenoyl)-sn-glycerol + hexadecanoyl-CoA = 1,2-di-(9Z)-octadecenoyl-3-hexadecanoyl-sn-glycerol + CoA [RHEA:38163]
  hexadecane-1,2-diol + hexadecanoyl-CoA = 2-hydroxyhexadecyl hexadecanoate + CoA [RHEA:38171]
Member: retinol O-fatty-acyltransferase (EC 2.3.1.76); diacylglycerol O-acyltransferase (EC 2.3.1.20). Genes: dgat1b (A0A8C5EFQ0), dgat1a (A0A8C5EGT6)
  2,3-di-(9Z)-octadecenoyl-sn-glycerol + (9Z)-octadecenoyl-CoA = 1,2,3-tri-(9Z-octadecenoyl)-glycerol + CoA [RHEA:38439]
  1-O-(9Z-octadecyl)-3-(9Z-octadecenoyl)-glycerol + (9Z)-octadecenoyl-CoA = 1-O-(9Z-octadecenyl)-2,3-di-(9Z-octadecenoyl)glycerol + CoA [RHEA:55344]
  all-trans-retinol + hexadecanoyl-CoA = all-trans-retinyl hexadecanoate + CoA [RHEA:38175]
  1,2-di-(9Z-octadecenoyl)-sn-glycerol + hexadecanoyl-CoA = 1,2-di-(9Z)-octadecenoyl-3-hexadecanoyl-sn-glycerol + CoA [RHEA:38163]
  1-octadecanoyl-2-(5Z,8Z,11Z,14Z-eicosatetraenoyl)-sn-glycerol + (9Z)-octadecenoyl-CoA = 1-octadecanoyl-2-(5Z,8Z,11Z,14Z)-eicosatetraenoyl-3-(9Z)-octadecenoyl-sn-glycerol + CoA [RHEA:38307]
  all-trans-retinol + an acyl-CoA = an all-trans-retinyl ester + CoA [RHEA:11488]
  1-O-(9Z-octadecenyl)-glycerol + (9Z)-octadecenoyl-CoA = 1-O-(9Z-octadecyl)-3-(9Z-octadecenoyl)-glycerol + CoA [RHEA:55340]
  2-(9Z-octadecenoyl)-glycerol + (9Z)-octadecenoyl-CoA = 1,2-di-(9Z-octadecenoyl)-sn-glycerol + CoA [RHEA:37911]
  1-(9Z-octadecenoyl)-glycerol + (9Z)-octadecenoyl-CoA = 1,2-di-(9Z-octadecenoyl)-glycerol + CoA [RHEA:37915]
  2-(9Z-octadecenoyl)-glycerol + hexadecanoyl-CoA = 1-hexadecanoyl-2-(9Z-octadecenoyl)-sn-glycerol + CoA [RHEA:38071]
  an acyl-CoA + a 1,2-diacyl-sn-glycerol = a triacyl-sn-glycerol + CoA [RHEA:10868]
  1,2-di-(9Z-octadecenoyl)-glycerol + (9Z)-octadecenoate + H(+) = 1,2,3-tri-(9Z-octadecenoyl)-glycerol + H2O [RHEA:38379]
  13-cis-retinol + hexadecanoyl-CoA = 13-cis-retinyl hexadecanoate + CoA [RHEA:55296]
  hexadecane-1,2-diol + 2 hexadecanoyl-CoA = 1,2-O,O-dihexadecanoyl-1,2-hexadecanediol + 2 CoA [RHEA:38211]
  1,3-di-(9Z-octadecenoyl)-glycerol + (9Z)-octadecenoyl-CoA = 1,2,3-tri-(9Z-octadecenoyl)-glycerol + CoA [RHEA:38435]
  hexadecane-1,2-diol + hexadecanoyl-CoA = 2-hydroxyhexadecyl hexadecanoate + CoA [RHEA:38171]
  1,2-di-(9Z-octadecenoyl)-sn-glycerol + (9Z)-octadecenoyl-CoA = 1,2,3-tri-(9Z-octadecenoyl)-glycerol + CoA [RHEA:38219]
  hexadecan-1-ol + hexadecanoyl-CoA = hexadecyl hexadecanoate + CoA [RHEA:38167]
Member. Genes: dgkh (A0A8C5GY50)
  1,2-di-(9Z-octadecenoyl)-sn-glycerol + ATP = 1,2-di-(9Z-octadecenoyl)-sn-glycero-3-phosphate + ADP + H(+) [RHEA:40327]
Member: diacylglycerol kinase (ATP) (EC 2.7.1.107). Genes: si:dkey-172j4.3 (A0A8C5DJ50), dgki (A0A8C5GLQ2), dgkh (A0A8C5GU09)
  1,2-di-(9Z-octadecenoyl)-sn-glycerol + ATP = 1,2-di-(9Z-octadecenoyl)-sn-glycero-3-phosphate + ADP + H(+) [RHEA:40327]
  a 1,2-diacyl-sn-glycerol + ATP = a 1,2-diacyl-sn-glycero-3-phosphate + ADP + H(+) [RHEA:10272]
Member: diacylglycerol kinase (ATP) (EC 2.7.1.107); acylglycerol kinase (EC 2.7.1.94); ceramide kinase (EC 2.7.1.138). Genes: agk (A0A8C5EQX6)
  1,2-di-(9Z-octadecenoyl)-sn-glycerol + ATP = 1,2-di-(9Z-octadecenoyl)-sn-glycero-3-phosphate + ADP + H(+) [RHEA:40327]
  a 1,2-diacyl-sn-glycerol + ATP = a 1,2-diacyl-sn-glycero-3-phosphate + ADP + H(+) [RHEA:10272]
  a monoacylglycerol + ATP = a monoacyl-sn-glycero-3-phosphate + ADP + H(+) [RHEA:19293]
  a 1-acyl-sn-glycerol + ATP = a 1-acyl-sn-glycero-3-phosphate + ADP + H(+) [RHEA:33747]
  1-(5Z,8Z,11Z,14Z-eicosatetraenoyl)-sn-glycerol + ATP = 1-(5Z,8Z,11Z,14Z-eicosatetraenoyl)-sn-glycero-3-phosphate + ADP + H(+) [RHEA:43328]
  an N-acylsphing-4-enine + ATP = an N-acylsphing-4-enine 1-phosphate + ADP + H(+) [RHEA:17929]
  1-hexadecanoyl-sn-glycerol + ATP = 1-hexadecanoyl-sn-glycero-3-phosphate + ADP + H(+) [RHEA:43308]
  N-(hexanoyl)sphing-4-enine + ATP = N-hexanoylsphing-4-enine 1-phosphate + ADP + H(+) [RHEA:43312]
  2-(5Z,8Z,11Z,14Z-eicosatetraenoyl)-glycerol + ATP = 2-(5Z,8Z,11Z,14Z-eicosatetraenoyl)-sn-glycero-3-phosphate + ADP + H(+) [RHEA:43316]
  a 2-acylglycerol + ATP = a 2-acyl-sn-glycerol 3-phosphate + ADP + H(+) [RHEA:39847]
  1-(9Z-octadecenoyl)-sn-glycerol + ATP = 1-(9Z-octadecenoyl)-sn-glycero-3-phosphate + ADP + H(+) [RHEA:41079]
Member: diacylglycerol kinase (ATP) (EC 2.7.1.107). Genes: dgkb (A0A8C5EIM4), dgkaa (A0A8C5GUK1), LOC114454851 (A0A8C5GXT5)
  1,2-di-(9Z-octadecenoyl)-sn-glycerol + ATP = 1,2-di-(9Z-octadecenoyl)-sn-glycero-3-phosphate + ADP + H(+) [RHEA:40327]
  a 1,2-diacyl-sn-glycerol + ATP = a 1,2-diacyl-sn-glycero-3-phosphate + ADP + H(+) [RHEA:10272]
  1-octadecanoyl-2-(5Z,8Z,11Z,14Z-eicosatetraenoyl)-sn-glycerol + ATP = 1-octadecanoyl-2-(5Z,8Z,11Z,14Z-eicosatetraenoyl)-sn-glycero-3-phosphate + ADP + H(+) [RHEA:40323]
  1,2-didecanoyl-sn-glycerol + ATP = 1,2-didecanoyl-sn-glycero-3-phosphate + ADP + H(+) [RHEA:43428]
Member: diacylglycerol kinase (ATP) (EC 2.7.1.107); alkylglycerol kinase (EC 2.7.1.93). Genes: dgkab (A0A8C5GEK9)
  1,2-di-(9Z-octadecenoyl)-sn-glycerol + ATP = 1,2-di-(9Z-octadecenoyl)-sn-glycero-3-phosphate + ADP + H(+) [RHEA:40327]
  a 1,2-diacyl-sn-glycerol + ATP = a 1,2-diacyl-sn-glycero-3-phosphate + ADP + H(+) [RHEA:10272]
  1-octadecanoyl-2-(5Z,8Z,11Z,14Z-eicosatetraenoyl)-sn-glycerol + ATP = 1-octadecanoyl-2-(5Z,8Z,11Z,14Z-eicosatetraenoyl)-sn-glycero-3-phosphate + ADP + H(+) [RHEA:40323]
  1,2-didecanoyl-sn-glycerol + ATP = 1,2-didecanoyl-sn-glycero-3-phosphate + ADP + H(+) [RHEA:43428]
  a 1-O-alkyl-sn-glycerol + ATP = a 1-O-alkyl-sn-glycero-3-phosphate + ADP + H(+) [RHEA:16937]
  1-O-alkyl-2-acyl-sn-glycerol + ATP = 1-O-alkyl-2-acyl-sn-glycero-3-phosphate + ADP + H(+) [RHEA:44072]
  1-O-hexadecyl-2-acetyl-sn-glycerol + ATP = 1-O-hexadecyl-2-acetyl-sn-glycero-3-phosphate + ADP + H(+) [RHEA:41676]
  1-O-hexadecyl-sn-glycerol + ATP = 1-O-hexadecyl-sn-glycero-3-phosphate + ADP + H(+) [RHEA:41672]
  1-O-hexadecyl-2-(5Z,8Z,11Z,14Z-eicosatetraenoyl)-sn-glycerol + ATP = 1-O-hexadecyl-2-(5Z,8Z,11Z,14Z-eicosatetraenoyl)-sn-glycero-3-phosphate + ADP + H(+) [RHEA:40403]
  1-hexadecanoyl-2-(9Z-octadecenoyl)-sn-glycerol + ATP = 1-hexadecanoyl-2-(9Z-octadecenoyl)-sn-glycero-3-phosphate + ADP + H(+) [RHEA:43416]
  1-O-hexadecyl-2-(9Z-octadecenoyl)-sn-glycerol + ATP = 1-O-hexadecyl-2-(9Z-octadecenoyl)-sn-glycero-3-phosphate + ADP + H(+) [RHEA:40407]
  1,2-dihexadecanoyl-sn-glycerol + ATP = 1,2-dihexadecanoyl-sn-glycero-3-phosphate + ADP + H(+) [RHEA:63324]
  2-(9Z-octadecenoyl)-glycerol + ATP = 2-(9Z-octadecenoyl)-sn-glycero-3-phosphate + ADP + H(+) [RHEA:63328]
Member: diacylglycerol kinase (ATP) (EC 2.7.1.107); alkylglycerol kinase (EC 2.7.1.93). Genes: dgkaa (A0A8C5GRG6)
  1,2-di-(9Z-octadecenoyl)-sn-glycerol + ATP = 1,2-di-(9Z-octadecenoyl)-sn-glycero-3-phosphate + ADP + H(+) [RHEA:40327]
  a 1,2-diacyl-sn-glycerol + ATP = a 1,2-diacyl-sn-glycero-3-phosphate + ADP + H(+) [RHEA:10272]
  1-octadecanoyl-2-(5Z,8Z,11Z,14Z-eicosatetraenoyl)-sn-glycerol + ATP = 1-octadecanoyl-2-(5Z,8Z,11Z,14Z-eicosatetraenoyl)-sn-glycero-3-phosphate + ADP + H(+) [RHEA:40323]
  1,2-didecanoyl-sn-glycerol + ATP = 1,2-didecanoyl-sn-glycero-3-phosphate + ADP + H(+) [RHEA:43428]
  1-O-hexadecyl-sn-glycerol + ATP = 1-O-hexadecyl-sn-glycero-3-phosphate + ADP + H(+) [RHEA:41672]
  1-O-hexadecyl-2-acetyl-sn-glycerol + ATP = 1-O-hexadecyl-2-acetyl-sn-glycero-3-phosphate + ADP + H(+) [RHEA:41676]
  a 1-O-alkyl-sn-glycerol + ATP = a 1-O-alkyl-sn-glycero-3-phosphate + ADP + H(+) [RHEA:16937]
  1-O-alkyl-2-acyl-sn-glycerol + ATP = 1-O-alkyl-2-acyl-sn-glycero-3-phosphate + ADP + H(+) [RHEA:44072]
  1-O-hexadecyl-2-(9Z-octadecenoyl)-sn-glycerol + ATP = 1-O-hexadecyl-2-(9Z-octadecenoyl)-sn-glycero-3-phosphate + ADP + H(+) [RHEA:40407]
  1-O-hexadecyl-2-(5Z,8Z,11Z,14Z-eicosatetraenoyl)-sn-glycerol + ATP = 1-O-hexadecyl-2-(5Z,8Z,11Z,14Z-eicosatetraenoyl)-sn-glycero-3-phosphate + ADP + H(+) [RHEA:40403]
  1-hexadecanoyl-2-(9Z-octadecenoyl)-sn-glycerol + ATP = 1-hexadecanoyl-2-(9Z-octadecenoyl)-sn-glycero-3-phosphate + ADP + H(+) [RHEA:43416]
  1,2-dihexadecanoyl-sn-glycerol + ATP = 1,2-dihexadecanoyl-sn-glycero-3-phosphate + ADP + H(+) [RHEA:63324]
  2-(9Z-octadecenoyl)-glycerol + ATP = 2-(9Z-octadecenoyl)-sn-glycero-3-phosphate + ADP + H(+) [RHEA:63328]
Member: diacylglycerol kinase (ATP) (EC 2.7.1.107); alkylglycerol kinase (EC 2.7.1.93). Genes: dgkaa (A0A8C5GSQ5)
  1,2-di-(9Z-octadecenoyl)-sn-glycerol + ATP = 1,2-di-(9Z-octadecenoyl)-sn-glycero-3-phosphate + ADP + H(+) [RHEA:40327]
  a 1,2-diacyl-sn-glycerol + ATP = a 1,2-diacyl-sn-glycero-3-phosphate + ADP + H(+) [RHEA:10272]
  1-octadecanoyl-2-(5Z,8Z,11Z,14Z-eicosatetraenoyl)-sn-glycerol + ATP = 1-octadecanoyl-2-(5Z,8Z,11Z,14Z-eicosatetraenoyl)-sn-glycero-3-phosphate + ADP + H(+) [RHEA:40323]
  1,2-didecanoyl-sn-glycerol + ATP = 1,2-didecanoyl-sn-glycero-3-phosphate + ADP + H(+) [RHEA:43428]
  1-O-hexadecyl-sn-glycerol + ATP = 1-O-hexadecyl-sn-glycero-3-phosphate + ADP + H(+) [RHEA:41672]
  1-O-hexadecyl-2-acetyl-sn-glycerol + ATP = 1-O-hexadecyl-2-acetyl-sn-glycero-3-phosphate + ADP + H(+) [RHEA:41676]
  a 1-O-alkyl-sn-glycerol + ATP = a 1-O-alkyl-sn-glycero-3-phosphate + ADP + H(+) [RHEA:16937]
  1-O-alkyl-2-acyl-sn-glycerol + ATP = 1-O-alkyl-2-acyl-sn-glycero-3-phosphate + ADP + H(+) [RHEA:44072]
  1-O-hexadecyl-2-(9Z-octadecenoyl)-sn-glycerol + ATP = 1-O-hexadecyl-2-(9Z-octadecenoyl)-sn-glycero-3-phosphate + ADP + H(+) [RHEA:40407]
  1-O-hexadecyl-2-(5Z,8Z,11Z,14Z-eicosatetraenoyl)-sn-glycerol + ATP = 1-O-hexadecyl-2-(5Z,8Z,11Z,14Z-eicosatetraenoyl)-sn-glycero-3-phosphate + ADP + H(+) [RHEA:40403]
  1-hexadecanoyl-2-(9Z-octadecenoyl)-sn-glycerol + ATP = 1-hexadecanoyl-2-(9Z-octadecenoyl)-sn-glycero-3-phosphate + ADP + H(+) [RHEA:43416]
  2-(9Z-octadecenoyl)-glycerol + ATP = 2-(9Z-octadecenoyl)-sn-glycero-3-phosphate + ADP + H(+) [RHEA:63328]
  1,2-dihexadecanoyl-sn-glycerol + ATP = 1,2-dihexadecanoyl-sn-glycero-3-phosphate + ADP + H(+) [RHEA:63324]
Member: diacylglycerol kinase (ATP) (EC 2.7.1.107); alkylglycerol kinase (EC 2.7.1.93). Genes: dgkab (A0A8C5GEJ1)
  1,2-di-(9Z-octadecenoyl)-sn-glycerol + ATP = 1,2-di-(9Z-octadecenoyl)-sn-glycero-3-phosphate + ADP + H(+) [RHEA:40327]
  a 1,2-diacyl-sn-glycerol + ATP = a 1,2-diacyl-sn-glycero-3-phosphate + ADP + H(+) [RHEA:10272]
  1-octadecanoyl-2-(5Z,8Z,11Z,14Z-eicosatetraenoyl)-sn-glycerol + ATP = 1-octadecanoyl-2-(5Z,8Z,11Z,14Z-eicosatetraenoyl)-sn-glycero-3-phosphate + ADP + H(+) [RHEA:40323]
  1,2-didecanoyl-sn-glycerol + ATP = 1,2-didecanoyl-sn-glycero-3-phosphate + ADP + H(+) [RHEA:43428]
  1-O-alkyl-2-acyl-sn-glycerol + ATP = 1-O-alkyl-2-acyl-sn-glycero-3-phosphate + ADP + H(+) [RHEA:44072]
  1-O-hexadecyl-sn-glycerol + ATP = 1-O-hexadecyl-sn-glycero-3-phosphate + ADP + H(+) [RHEA:41672]
  a 1-O-alkyl-sn-glycerol + ATP = a 1-O-alkyl-sn-glycero-3-phosphate + ADP + H(+) [RHEA:16937]
  1-O-hexadecyl-2-acetyl-sn-glycerol + ATP = 1-O-hexadecyl-2-acetyl-sn-glycero-3-phosphate + ADP + H(+) [RHEA:41676]
  1-O-hexadecyl-2-(9Z-octadecenoyl)-sn-glycerol + ATP = 1-O-hexadecyl-2-(9Z-octadecenoyl)-sn-glycero-3-phosphate + ADP + H(+) [RHEA:40407]
  1-O-hexadecyl-2-(5Z,8Z,11Z,14Z-eicosatetraenoyl)-sn-glycerol + ATP = 1-O-hexadecyl-2-(5Z,8Z,11Z,14Z-eicosatetraenoyl)-sn-glycero-3-phosphate + ADP + H(+) [RHEA:40403]
  1-hexadecanoyl-2-(9Z-octadecenoyl)-sn-glycerol + ATP = 1-hexadecanoyl-2-(9Z-octadecenoyl)-sn-glycero-3-phosphate + ADP + H(+) [RHEA:43416]
  2-(9Z-octadecenoyl)-glycerol + ATP = 2-(9Z-octadecenoyl)-sn-glycero-3-phosphate + ADP + H(+) [RHEA:63328]
  1,2-dihexadecanoyl-sn-glycerol + ATP = 1,2-dihexadecanoyl-sn-glycero-3-phosphate + ADP + H(+) [RHEA:63324]
Member: diacylglycerol kinase (ATP) (EC 2.7.1.107). Genes: dgke (A0A8C5GKH2)
  1,2-di-(9Z-octadecenoyl)-sn-glycerol + ATP = 1,2-di-(9Z-octadecenoyl)-sn-glycero-3-phosphate + ADP + H(+) [RHEA:40327]
  a 1,2-diacyl-sn-glycerol + ATP = a 1,2-diacyl-sn-glycero-3-phosphate + ADP + H(+) [RHEA:10272]
  1-octadecanoyl-2-(9Z,12Z)-octadecadienoyl-sn-glycerol + ATP = 1-octadecanoyl-2-(9Z,12Z-octadecadienoyl)-sn-glycero-3-phosphate + ADP + H(+) [RHEA:40339]
  1,2-di-(5Z,8Z,11Z,14Z)-eicosatetraenoyl-sn-glycerol + ATP = 1,2-di-(5Z,8Z,11Z,14Z)-eicosatetraenoyl-sn-glycero-3-phosphate + ADP + H(+) [RHEA:40351]
  1-hexadecanoyl-2-(5Z,8Z,11Z,14Z-eicosatetraenoyl)-sn-glycerol + ATP = 1-hexadecanoyl-2-(5Z,8Z,11Z,14Z-eicosatetraenoyl)-sn-glycero-3-phosphate + ADP + H(+) [RHEA:40335]
  1-eicosanoyl-2-(5Z,8Z,11Z,14Z)-eicosatetraenoyl-sn-glycerol + ATP = 1-eicosanoyl-2-(5Z,8Z,11Z,14Z)-eicosatetraenoyl-sn-glycero-3-phosphate + ADP + H(+) [RHEA:40331]
  1,2-di-(9Z,12Z-octadecadienoyl)-sn-glycerol + ATP = 1,2-di-(9Z,12Z-octadecadienoyl)-sn-glycero-3-phosphate + ADP + H(+) [RHEA:40355]
Member: diacylglycerol O-acyltransferase (EC 2.3.1.20); retinol O-fatty-acyltransferase (EC 2.3.1.76). Genes: dgat1b (A0A8C5EFL9)
  1-O-(9Z-octadecenyl)-glycerol + (9Z)-octadecenoyl-CoA = 1-O-(9Z-octadecyl)-3-(9Z-octadecenoyl)-glycerol + CoA [RHEA:55340]
  1,2-di-(9Z-octadecenoyl)-sn-glycerol + (9Z)-octadecenoyl-CoA = 1,2,3-tri-(9Z-octadecenoyl)-glycerol + CoA [RHEA:38219]
  2-(9Z-octadecenoyl)-glycerol + (9Z)-octadecenoyl-CoA = 1,2-di-(9Z-octadecenoyl)-sn-glycerol + CoA [RHEA:37911]
  1-(9Z-octadecenoyl)-glycerol + (9Z)-octadecenoyl-CoA = 1,2-di-(9Z-octadecenoyl)-glycerol + CoA [RHEA:37915]
  hexadecane-1,2-diol + 2 hexadecanoyl-CoA = 1,2-O,O-dihexadecanoyl-1,2-hexadecanediol + 2 CoA [RHEA:38211]
  13-cis-retinol + hexadecanoyl-CoA = 13-cis-retinyl hexadecanoate + CoA [RHEA:55296]
  hexadecan-1-ol + hexadecanoyl-CoA = hexadecyl hexadecanoate + CoA [RHEA:38167]
  hexadecane-1,2-diol + hexadecanoyl-CoA = 2-hydroxyhexadecyl hexadecanoate + CoA [RHEA:38171]
  2-(9Z-octadecenoyl)-glycerol + hexadecanoyl-CoA = 1-hexadecanoyl-2-(9Z-octadecenoyl)-sn-glycerol + CoA [RHEA:38071]
  an acyl-CoA + a 1,2-diacyl-sn-glycerol = a triacyl-sn-glycerol + CoA [RHEA:10868]
  1,3-di-(9Z-octadecenoyl)-glycerol + (9Z)-octadecenoyl-CoA = 1,2,3-tri-(9Z-octadecenoyl)-glycerol + CoA [RHEA:38435]
  2,3-di-(9Z)-octadecenoyl-sn-glycerol + (9Z)-octadecenoyl-CoA = 1,2,3-tri-(9Z-octadecenoyl)-glycerol + CoA [RHEA:38439]
  1-octadecanoyl-2-(5Z,8Z,11Z,14Z-eicosatetraenoyl)-sn-glycerol + (9Z)-octadecenoyl-CoA = 1-octadecanoyl-2-(5Z,8Z,11Z,14Z)-eicosatetraenoyl-3-(9Z)-octadecenoyl-sn-glycerol + CoA [RHEA:38307]
  1,2-di-(9Z-octadecenoyl)-glycerol + (9Z)-octadecenoate + H(+) = 1,2,3-tri-(9Z-octadecenoyl)-glycerol + H2O [RHEA:38379]
  all-trans-retinol + hexadecanoyl-CoA = all-trans-retinyl hexadecanoate + CoA [RHEA:38175]
  1-O-(9Z-octadecyl)-3-(9Z-octadecenoyl)-glycerol + (9Z)-octadecenoyl-CoA = 1-O-(9Z-octadecenyl)-2,3-di-(9Z-octadecenoyl)glycerol + CoA [RHEA:55344]
  1,2-di-(9Z-octadecenoyl)-sn-glycerol + hexadecanoyl-CoA = 1,2-di-(9Z)-octadecenoyl-3-hexadecanoyl-sn-glycerol + CoA [RHEA:38163]
  all-trans-retinol + an acyl-CoA = an all-trans-retinyl ester + CoA [RHEA:11488]
Member: retinol O-fatty-acyltransferase (EC 2.3.1.76); diacylglycerol O-acyltransferase (EC 2.3.1.20). Genes: dgat1b (A0A8C5EKG5)
  1-O-(9Z-octadecenyl)-glycerol + (9Z)-octadecenoyl-CoA = 1-O-(9Z-octadecyl)-3-(9Z-octadecenoyl)-glycerol + CoA [RHEA:55340]
  1,2-di-(9Z-octadecenoyl)-sn-glycerol + (9Z)-octadecenoyl-CoA = 1,2,3-tri-(9Z-octadecenoyl)-glycerol + CoA [RHEA:38219]
  hexadecan-1-ol + hexadecanoyl-CoA = hexadecyl hexadecanoate + CoA [RHEA:38167]
  hexadecane-1,2-diol + 2 hexadecanoyl-CoA = 1,2-O,O-dihexadecanoyl-1,2-hexadecanediol + 2 CoA [RHEA:38211]
  all-trans-retinol + an acyl-CoA = an all-trans-retinyl ester + CoA [RHEA:11488]
  2-(9Z-octadecenoyl)-glycerol + hexadecanoyl-CoA = 1-hexadecanoyl-2-(9Z-octadecenoyl)-sn-glycerol + CoA [RHEA:38071]
  1-octadecanoyl-2-(5Z,8Z,11Z,14Z-eicosatetraenoyl)-sn-glycerol + (9Z)-octadecenoyl-CoA = 1-octadecanoyl-2-(5Z,8Z,11Z,14Z)-eicosatetraenoyl-3-(9Z)-octadecenoyl-sn-glycerol + CoA [RHEA:38307]
  2,3-di-(9Z)-octadecenoyl-sn-glycerol + (9Z)-octadecenoyl-CoA = 1,2,3-tri-(9Z-octadecenoyl)-glycerol + CoA [RHEA:38439]
  1,2-di-(9Z-octadecenoyl)-sn-glycerol + hexadecanoyl-CoA = 1,2-di-(9Z)-octadecenoyl-3-hexadecanoyl-sn-glycerol + CoA [RHEA:38163]
  13-cis-retinol + hexadecanoyl-CoA = 13-cis-retinyl hexadecanoate + CoA [RHEA:55296]
  hexadecane-1,2-diol + hexadecanoyl-CoA = 2-hydroxyhexadecyl hexadecanoate + CoA [RHEA:38171]
  all-trans-retinol + hexadecanoyl-CoA = all-trans-retinyl hexadecanoate + CoA [RHEA:38175]
  an acyl-CoA + a 1,2-diacyl-sn-glycerol = a triacyl-sn-glycerol + CoA [RHEA:10868]
  1,3-di-(9Z-octadecenoyl)-glycerol + (9Z)-octadecenoyl-CoA = 1,2,3-tri-(9Z-octadecenoyl)-glycerol + CoA [RHEA:38435]
  2-(9Z-octadecenoyl)-glycerol + (9Z)-octadecenoyl-CoA = 1,2-di-(9Z-octadecenoyl)-sn-glycerol + CoA [RHEA:37911]
  1-(9Z-octadecenoyl)-glycerol + (9Z)-octadecenoyl-CoA = 1,2-di-(9Z-octadecenoyl)-glycerol + CoA [RHEA:37915]
  1,2-di-(9Z-octadecenoyl)-glycerol + (9Z)-octadecenoate + H(+) = 1,2,3-tri-(9Z-octadecenoyl)-glycerol + H2O [RHEA:38379]
  1-O-(9Z-octadecyl)-3-(9Z-octadecenoyl)-glycerol + (9Z)-octadecenoyl-CoA = 1-O-(9Z-octadecenyl)-2,3-di-(9Z-octadecenoyl)glycerol + CoA [RHEA:55344]
Member: retinol O-fatty-acyltransferase (EC 2.3.1.76); diacylglycerol O-acyltransferase (EC 2.3.1.20). Genes: dgat1b (A0A8C5EH30)
  1-O-(9Z-octadecenyl)-glycerol + (9Z)-octadecenoyl-CoA = 1-O-(9Z-octadecyl)-3-(9Z-octadecenoyl)-glycerol + CoA [RHEA:55340]
  1-octadecanoyl-2-(5Z,8Z,11Z,14Z-eicosatetraenoyl)-sn-glycerol + (9Z)-octadecenoyl-CoA = 1-octadecanoyl-2-(5Z,8Z,11Z,14Z)-eicosatetraenoyl-3-(9Z)-octadecenoyl-sn-glycerol + CoA [RHEA:38307]
  2-(9Z-octadecenoyl)-glycerol + hexadecanoyl-CoA = 1-hexadecanoyl-2-(9Z-octadecenoyl)-sn-glycerol + CoA [RHEA:38071]
  1,2-di-(9Z-octadecenoyl)-glycerol + (9Z)-octadecenoate + H(+) = 1,2,3-tri-(9Z-octadecenoyl)-glycerol + H2O [RHEA:38379]
  hexadecan-1-ol + hexadecanoyl-CoA = hexadecyl hexadecanoate + CoA [RHEA:38167]
  13-cis-retinol + hexadecanoyl-CoA = 13-cis-retinyl hexadecanoate + CoA [RHEA:55296]
  hexadecane-1,2-diol + 2 hexadecanoyl-CoA = 1,2-O,O-dihexadecanoyl-1,2-hexadecanediol + 2 CoA [RHEA:38211]
  1,2-di-(9Z-octadecenoyl)-sn-glycerol + (9Z)-octadecenoyl-CoA = 1,2,3-tri-(9Z-octadecenoyl)-glycerol + CoA [RHEA:38219]
  1,3-di-(9Z-octadecenoyl)-glycerol + (9Z)-octadecenoyl-CoA = 1,2,3-tri-(9Z-octadecenoyl)-glycerol + CoA [RHEA:38435]
  all-trans-retinol + an acyl-CoA = an all-trans-retinyl ester + CoA [RHEA:11488]
  1-O-(9Z-octadecyl)-3-(9Z-octadecenoyl)-glycerol + (9Z)-octadecenoyl-CoA = 1-O-(9Z-octadecenyl)-2,3-di-(9Z-octadecenoyl)glycerol + CoA [RHEA:55344]
  2,3-di-(9Z)-octadecenoyl-sn-glycerol + (9Z)-octadecenoyl-CoA = 1,2,3-tri-(9Z-octadecenoyl)-glycerol + CoA [RHEA:38439]
  an acyl-CoA + a 1,2-diacyl-sn-glycerol = a triacyl-sn-glycerol + CoA [RHEA:10868]
  1,2-di-(9Z-octadecenoyl)-sn-glycerol + hexadecanoyl-CoA = 1,2-di-(9Z)-octadecenoyl-3-hexadecanoyl-sn-glycerol + CoA [RHEA:38163]
  hexadecane-1,2-diol + hexadecanoyl-CoA = 2-hydroxyhexadecyl hexadecanoate + CoA [RHEA:38171]
  all-trans-retinol + hexadecanoyl-CoA = all-trans-retinyl hexadecanoate + CoA [RHEA:38175]
  2-(9Z-octadecenoyl)-glycerol + (9Z)-octadecenoyl-CoA = 1,2-di-(9Z-octadecenoyl)-sn-glycerol + CoA [RHEA:37911]
  1-(9Z-octadecenoyl)-glycerol + (9Z)-octadecenoyl-CoA = 1,2-di-(9Z-octadecenoyl)-glycerol + CoA [RHEA:37915]

Pathway: glycerolipid metabolism (lipid metabolism) in Gouania willdenowi. (part 2 of 2)
